Transport, Outer Membrane in Orenia marismortui DSM 5156
Subsystem of EMBL GEMs Orenia marismortui DSM 5156, a genome-scale metabolic model of Orenia marismortui DSM 5156. It holds 11 reactions and 2 genes.
The model file names no subsystems; reactions are grouped by the subsystem or pathway that their identifiers have in BiGG, VMH, KEGG or MetaCyc, so a group may be only a fragment of its pathway.

1. 1,4-alpha-D-glucan transport via diffusion (extracellular to periplasm) irreversible (14GLUCANtexi), EC 2.4.1.161
   1,4-alpha-D-glucan [extracellular space] => 1,4-alpha-D-glucan [periplasm]
   Genes: WP_083900057.1

2. Arsenate transporter (extracellular to periplasm) (ASO4tex)
   Arsenate [extracellular space] <=> Arsenate [periplasm]
   Genes: WP_018250118.1

3. Fe-enterobactin transport via ton system (extracellular) (FEENTERtonex)
   Fe-enterobactin [extracellular space] + H+ [periplasm] => H+ [cytosol] + Fe-enterobactin [periplasm]

4. Guanine transport via diffusion (extracellular to periplasm) (GUAtex)
   Guanine [extracellular space] <=> Guanine [periplasm]
   Genes: WP_018250118.1

5. 4-hydroxyphenylacetate transport via diffusion (extracellular to periplasm) (HPAtex)
   4-Hydroxyphenylacetate [extracellular space] <=> 4-Hydroxyphenylacetate [periplasm]

6. KDO(2)-lipid IV A transport via vector (periplasm to extracellular) (K2L4Atex)
   KDO(2)-lipid IV(A) [periplasm] => KDO(2)-lipid IV(A) [extracellular space]

7. Maltohexaose transport via diffusion (extracellular to periplasm) irreversible (MALTHXtexi)
   Maltohexaose [extracellular space] => Maltohexaose [periplasm]
   Genes: WP_083900057.1

8. MaltoseMaltotriose transport via diffusion (extracellular to periplasm) irreversible (MALTtexi)
   Maltose [extracellular space] => Maltose [periplasm]
   Genes: WP_083900057.1

9. Oxalate:Formate antiporter (extracellular to periplasm) (OXFOtex)
   Oxalate [extracellular space] <=> Oxalate [periplasm]
   Genes: WP_018250118.1

10. Protoheme transport irreversible out via diffusion (periplasm to extracellular) (PHEMEtiex)
   Protoheme [periplasm] => Protoheme [extracellular space]

11. Toluene  outer membrane porin transport (TOLtex)
   Toluene [extracellular space] <=> Toluene [periplasm]
   Genes: WP_018250118.1

Genes: WP_083900057.1, WP_018250118.1